Organism: Solanum lycopersicum
Source: MapMan bin assignment (MapMan store resource 539)

Transfer factor (1):
- LOC101244055 (CDGSH iron-sulfur domain-containing protein)

MapMan bin: Coenzyme metabolism > iron-sulfur cluster assembly machinery > plastidial SUF system > export machinery
Identifier: 7.11.1.3
Parent bin: Coenzyme metabolism > iron-sulfur cluster assembly machinery > plastidial SUF system
Child terms with annotated genes: Coenzyme metabolism > iron-sulfur cluster assembly machinery > plastidial SUF system > export machinery > transfer factor (NEET) (1)
